A KEGG organism pathway
Organism: Cronobacter malonaticus LMG 23826 (Prokaryotes > Bacteria > Enterobacteria > Cronobacter)
The steps and any description are KEGG's general ones. This genome's genes are matched to them by orthology.

## Reaction sequence 1
1) Phosphatidate => CDP-diacylglycerol. CTP + Phosphatidate <=> Diphosphate + CDP-diacylglycerol (R01799, EC 2.7.7.41). Catalysed by phosphatidate cytidylyltransferase: cdsA (AFK66_015700).
2) CDP-diacylglycerol => Phosphatidylserine. CDP-diacylglycerol + L-Serine <=> CMP + Phosphatidylserine (R01800, EC 2.7.8.8). Catalysed by CDP-diacylglycerol---serine O-phosphatidyltransferase: pssA (AFK66_004350).
3) Phosphatidylserine => Phosphatidylethanolamine. Phosphatidylserine <=> Phosphatidylethanolamine + CO2 (R02055, EC 4.1.1.65). Catalysed by phosphatidylserine decarboxylase: psd (AFK66_002405).

## Further reactions
* 1,2-Diacyl-sn-glycerol => Phosphatidate. ATP + 1,2-Diacyl-sn-glycerol <=> ADP + Phosphatidate (R02240, EC 2.7.1.107). Catalysed by diacylglycerol kinase (ATP): AFK66_002095.
* Phosphatidylcholine => 1-Acyl-sn-glycero-3-phosphocholine. Phosphatidylcholine + H2O <=> 1-Acyl-sn-glycero-3-phosphocholine + Fatty acid (R01315, EC 3.1.1.4). Catalysed by phospholipase A1/A2: AFK66_018680.
* Phosphatidylcholine => 2-Acyl-sn-glycero-3-phosphocholine. Phosphatidylcholine + H2O <=> 2-Acyl-sn-glycero-3-phosphocholine + Fatty acid (R01316, EC 3.1.1.32). Catalysed by phospholipase A1/A2: AFK66_018680.
* sn-Glycero-3-phosphocholine => sn-Glycerol 3-phosphate + Choline. sn-Glycero-3-phosphocholine + H2O <=> Choline + sn-Glycerol 3-phosphate (R01030, EC 3.1.4.46). Catalysed by glycerophosphoryl diester phosphodiesterase: ugpQ (AFK66_001200), glpQ (AFK66_006210).
* sn-Glycerol 3-phosphate <=> Glycerone phosphate. sn-Glycerol 3-phosphate + NAD+ <=> Glycerone phosphate + NADH + H+ (R00842, EC 1.1.1.94). Catalysed by glycerol-3-phosphate dehydrogenase (NAD(P)+): AFK66_000490.
* 1-Acyl-sn-glycerol 3-phosphate => Phosphatidate. Phosphatidate + CoA <=> 1-Acyl-sn-glycerol 3-phosphate + Acyl-CoA (R02241, EC 2.3.1.51). Catalysed by 1-acyl-sn-glycerol-3-phosphate acyltransferase: AFK66_003130.
* sn-Glycerol 3-phosphate <=> Glycerone phosphate. sn-Glycerol 3-phosphate + NADP+ <=> Glycerone phosphate + NADPH + H+ (R00844, EC 1.1.1.94). Catalysed by glycerol-3-phosphate dehydrogenase (NAD(P)+): AFK66_000490.
* sn-Glycerol 3-phosphate <=> Glycerone phosphate. sn-Glycerol 3-phosphate + FAD <=> Glycerone phosphate + FADH2 (R00848, EC 1.1.5.3). Catalysed by glycerol-3-phosphate dehydrogenase: glpD (AFK66_001290).
* sn-Glycerol 3-phosphate => 1-Acyl-sn-glycerol 3-phosphate. sn-Glycerol 3-phosphate + Acyl-CoA <=> 1-Acyl-sn-glycerol 3-phosphate + CoA (R00851, EC 2.3.1.15). Catalysed by glycerol-3-phosphate O-acyltransferase: AFK66_002090.
* sn-Glycerol 3-phosphate => 1-Acyl-sn-glycerol 3-phosphate. Acyl phosphate + sn-Glycerol 3-phosphate <=> 1-Acyl-sn-glycerol 3-phosphate + Orthophosphate (R12241, EC 2.3.1.275). Catalysed by acyl phosphate:glycerol-3-phosphate acyltransferase: AFK66_003010.
* Phosphatidylserine => 2-Acyl-sn-glycero-3-phosphoserine. Phosphatidylserine + H2O <=> 2-Acyl-sn-glycero-3-phosphoserine + Fatty acid (R04034, EC 3.1.1.32). Catalysed by phospholipase A1/A2: AFK66_018680.
* Phosphatidylethanolamine => 1-Acyl-sn-glycero-3-phosphoethanolamine. Phosphatidylethanolamine + H2O <=> 1-Acyl-sn-glycero-3-phosphoethanolamine + Fatty acid (R02053, EC 3.1.1.4). Catalysed by phospholipase A1/A2: AFK66_018680.
* sn-Glycero-3-phosphoethanolamine => Ethanolamine + sn-Glycerol 3-phosphate. sn-Glycero-3-phosphoethanolamine + H2O <=> Ethanolamine + sn-Glycerol 3-phosphate (R01470, EC 3.1.4.46). Catalysed by glycerophosphoryl diester phosphodiesterase: ugpQ, glpQ.
* Phosphatidylethanolamine => 2-Acyl-sn-glycero-3-phosphoethanolamine. Phosphatidylethanolamine + H2O <=> 2-Acyl-sn-glycero-3-phosphoethanolamine + Fatty acid (R02054, EC 3.1.1.32). Catalysed by phospholipase A1/A2: AFK66_018680.
* 2-Acyl-sn-glycero-3-phosphoethanolamine => Phosphatidylethanolamine. Acyl-[acyl-carrier protein] + 2-Acyl-sn-glycero-3-phosphoethanolamine <=> Acyl-carrier protein + Phosphatidylethanolamine (R04864, EC 2.3.1.40). Catalysed by acyl-[acyl-carrier-protein]-phospholipid O-acyltransferase / long-chain-fatty-acid--[acyl-carrier-protein] ligase: AFK66_003535.
* CDP-diacylglycerol => Phosphatidate. CDP-diacylglycerol + H2O <=> CMP + Phosphatidate (R01797, EC 3.6.1.26). Catalysed by CDP-diacylglycerol pyrophosphatase: AFK66_000535.
* CDP-diacylglycerol => Phosphatidylglycerophosphate. CDP-diacylglycerol + sn-Glycerol 3-phosphate <=> CMP + Phosphatidylglycerophosphate (R01801, EC 2.7.8.5). Catalysed by CDP-diacylglycerol---glycerol-3-phosphate 3-phosphatidyltransferase: AFK66_007320.
* Phosphatidylglycerophosphate => Phosphatidylglycerol. Phosphatidylglycerophosphate + H2O <=> Phosphatidylglycerol + Orthophosphate (R02029, EC 3.1.3.27). Catalysed by phosphatidylglycerophosphatase A: AFK66_014770; phosphatidylglycerophosphatase B: AFK66_008530; phosphatidylglycerophosphatase C: AFK66_004475.

## Other genes on the map
* AFK66_018660: lysophospholipase [K01048; EC 3.1.1.5]

Name of this pathway: Glycerophospholipid metabolism - Cronobacter malonaticus LMG 23826
KEGG pathway cmj00564
Class: Metabolism > Lipid metabolism

## Modules complete in this genome
* Phosphatidylethanolamine (PE) biosynthesis, PA => PS => PE (M00093)
